Glycerophospholipid metabolism in Brachyspira aalborgi PC5587 u (part 2 of 2)
Subsystem of AGORA2 Brachyspira aalborgi PC5587 u, a genome-scale metabolic model of Brachyspira aalborgi PC5587 u, version 2.01. It holds 135 reactions and 14 genes.

- CDP-1,2-dianteisoheptadecanoylglycerol (14-methyl-hexadecanoyl, anteiso-C17) + Glycerol 3-phosphate → CMP + H+ + Phosphatidylglycerophosphate (14-methyl-hexadecanoyl, anteiso-C17) in the cytosol. anteisoheptadecanoyl-CDPdiacylglycerolsn-glycerol-3-phosphate 3-phosphatidyltransferase (EC 2.7.8.5), encoded by Brachyspira_aalborgi_PC5587_u__.RAST.CDS.2463. MetaNetX MNXR28717.
- H2O + Phosphatidylglycerophosphate (14-methyl-hexadecanoyl, anteiso-C17) → Phosphatidylglycerol (14-methyl-hexadecanoyl, anteiso-C17) + phosphate in the cytosol. anteisoheptadecanoyl-Phosphatidylglycerophosphate phosphohydrolase (EC 3.1.3.27), no gene assigned. MetaNetX MNXR28723.
- CDP-1,2-dianteisoheptadecanoylglycerol (14-methyl-hexadecanoyl, anteiso-C17) + L-serine → CMP + H+ + Phosphatidylserine (14-methyl-hexadecanoyl, anteiso-C17) in the cytosol. anteisoheptadecanoyl-CDPdiacylglycerol-serine O-phosphatidyltransferase (EC 2.7.8.8), no gene assigned. MetaNetX MNXR28684.
- H+ + Phosphatidylserine (14-methyl-hexadecanoyl, anteiso-C17) → CO2 + Phosphatidylethanolamine (14-methyl-hexadecanoyl, anteiso-C17) in the cytosol. anteisoheptadecanoyl-phosphatidylserine decarboxylase (EC 4.1.1.65), no gene assigned. MetaNetX MNXR28690.
- Glycerol 3-phosphate + H+ + fa1coa,Iso-C14:0 CoA Isotetradecanoyl-CoA → 1-isotetradecanoyl-sn-glycerol 3-phosphate (12-methyl-tridecanoyl, iso-C14) + CoA in the cytosol. isotetradecanoyl-glycerol-3-phosphate O-acyltransferase (EC 2.3.1.15), encoded by Brachyspira_aalborgi_PC5587_u__.RAST.CDS.798 and Brachyspira_aalborgi_PC5587_u__.RAST.CDS.1639. MetaNetX MNXR28664.
- 1-isotetradecanoyl-sn-glycerol 3-phosphate (12-methyl-tridecanoyl, iso-C14) + fa1coa,Iso-C14:0 CoA Isotetradecanoyl-CoA → CoA + H+ + 1,2-diisotetradecanoyl-sn-glycerol 3-phosphate (12-methyl-tridecanoyl, iso-C14) in the cytosol. isotetradecanoyl-1-acylglycerol-3-phosphate O-acyltransferase (EC 2.3.1.51), encoded by Brachyspira_aalborgi_PC5587_u__.RAST.CDS.874. MetaNetX MNXR28673.
- CTP + H+ + 1,2-diisotetradecanoyl-sn-glycerol 3-phosphate (12-methyl-tridecanoyl, iso-C14) → CDP-1,2-diisotetradecanoylglycerol (12-methyl-tridecanoyl, iso-C14) + Diphosphate in the cytosol. isotetradecanoyl-phosphatidate cytidylyltransferase (EC 2.7.7.41), encoded by Brachyspira_aalborgi_PC5587_u__.RAST.CDS.2557. MetaNetX MNXR80503.
- CDP-1,2-diisotetradecanoylglycerol (12-methyl-tridecanoyl, iso-C14) + Glycerol 3-phosphate → CMP + H+ + Phosphatidylglycerophosphate (12-methyltridecanoyl, iso-C14) in the cytosol. isotetradecanoyl-CDPdiacylglycerolsn-glycerol-3-phosphate 3-phosphatidyltransferase (EC 2.7.8.5), encoded by Brachyspira_aalborgi_PC5587_u__.RAST.CDS.2463. MetaNetX MNXR28718.
- Glycerol 3-phosphate + H+ + fa3coa,Iso-C15:0 CoA Isopentadecanoyl-CoA → 1-isopentadecanoyl-sn-glycerol 3-phosphate (13-methyl-tetradecanoyl, iso-C15) + CoA in the cytosol. isopentadecanoyl-glycerol-3-phosphate O-acyltransferase (EC 2.3.1.15), encoded by Brachyspira_aalborgi_PC5587_u__.RAST.CDS.1639 and Brachyspira_aalborgi_PC5587_u__.RAST.CDS.798. MetaNetX MNXR28665.
- 1-isopentadecanoyl-sn-glycerol 3-phosphate (13-methyl-tetradecanoyl, iso-C15) + fa3coa,Iso-C15:0 CoA Isopentadecanoyl-CoA → CoA + H+ + 1,2-diisopentadecanoyl-sn-glycerol 3-phosphate (13-methyl-tetradecanoyl, iso-C15) in the cytosol. isopentadecanoyl-1-acylglycerol-3-phosphate O-acyltransferase (EC 2.3.1.51), encoded by Brachyspira_aalborgi_PC5587_u__.RAST.CDS.874. MetaNetX MNXR28674.
- CTP + H+ + 1,2-diisopentadecanoyl-sn-glycerol 3-phosphate (13-methyl-tetradecanoyl, iso-C15) → CDP-1,2-diisopentadecanoylglycerol (13-methyl-tetradecanoyl, iso-C15) + Diphosphate in the cytosol. isopentadecanoyl-phosphatidate cytidylyltransferase (EC 2.7.7.41), encoded by Brachyspira_aalborgi_PC5587_u__.RAST.CDS.2557. MetaNetX MNXR80504.
- CDP-1,2-diisopentadecanoylglycerol (13-methyl-tetradecanoyl, iso-C15) + Glycerol 3-phosphate → CMP + H+ + Phosphatidylglycerophosphate (13-methyltetradecanoyl, iso-C15) in the cytosol. isopentadecanoyl-CDPdiacylglycerolsn-glycerol-3-phosphate 3-phosphatidyltransferase (EC 2.7.8.5), encoded by Brachyspira_aalborgi_PC5587_u__.RAST.CDS.2463. MetaNetX MNXR28719.
- Glycerol 3-phosphate + H+ + fa6coa,Iso-C16:0 CoA Isohexadecanoyl-CoA → 1-isohexadecanoyl-sn-glycerol 3-phosphate (14-methyl-pentadecanoyl, iso-C16) + CoA in the cytosol. isohexadecanoyl-glycerol-3-phosphate O-acyltransferase (EC 2.3.1.15), encoded by Brachyspira_aalborgi_PC5587_u__.RAST.CDS.1639 and Brachyspira_aalborgi_PC5587_u__.RAST.CDS.798. MetaNetX MNXR28667.
- 1-isohexadecanoyl-sn-glycerol 3-phosphate (14-methyl-pentadecanoyl, iso-C16) + fa6coa,Iso-C16:0 CoA Isohexadecanoyl-CoA → CoA + H+ + 1,2-diisohexadecanoyl-sn-glycerol 3-phosphate (14-methyl-pentadecanoyl, iso-C16) in the cytosol. isohexadecanoyl-1-acylglycerol-3-phosphate O-acyltransferase (EC 2.3.1.51), encoded by Brachyspira_aalborgi_PC5587_u__.RAST.CDS.874. MetaNetX MNXR28676.
- CTP + H+ + 1,2-diisohexadecanoyl-sn-glycerol 3-phosphate (14-methyl-pentadecanoyl, iso-C16) → CDP-1,2-diisohexadecanoylglycerol (14-methyl-pentadecanoyl, iso-C16) + Diphosphate in the cytosol. isohexadecanoyl-phosphatidate cytidylyltransferase (EC 2.7.7.41), encoded by Brachyspira_aalborgi_PC5587_u__.RAST.CDS.2557. MetaNetX MNXR80506.
- CDP-1,2-diisohexadecanoylglycerol (14-methyl-pentadecanoyl, iso-C16) + Glycerol 3-phosphate → CMP + H+ + Phosphatidylglycerophosphate (14-methylpentadecanoyl, iso-C16) in the cytosol. isohexadecanoyl-CDPdiacylglycerolsn-glycerol-3-phosphate 3-phosphatidyltransferase (EC 2.7.8.5), encoded by Brachyspira_aalborgi_PC5587_u__.RAST.CDS.2463. MetaNetX MNXR28721.
- Glycerol 3-phosphate + fa11coa, Iso-C17:0 CoA Isoheptadecanoyl-CoA → 1-isoheptadecanoyl-sn-glycerol 3-phosphate (15-methyl-hexadecanoyl, iso-C17) + CoA in the cytosol. isoheptadecanoyl-glycerol-3-phosphate O-acyltransferase (EC 2.3.1.15), encoded by Brachyspira_aalborgi_PC5587_u__.RAST.CDS.798 and Brachyspira_aalborgi_PC5587_u__.RAST.CDS.1639. MetaNetX MNXR28662.
- 1-isoheptadecanoyl-sn-glycerol 3-phosphate (15-methyl-hexadecanoyl, iso-C17) + fa11coa, Iso-C17:0 CoA Isoheptadecanoyl-CoA → CoA + 1,2-diisoheptadecanoyl-sn-glycerol 3-phosphate (15-methyl-hexadecanoyl, iso-C17) in the cytosol. isoheptadecanoyl-1-acylglycerol-3-phosphate O-acyltransferase (EC 2.3.1.51), encoded by Brachyspira_aalborgi_PC5587_u__.RAST.CDS.874. MetaNetX MNXR28672.
- CTP + H+ + 1,2-diisoheptadecanoyl-sn-glycerol 3-phosphate (15-methyl-hexadecanoyl, iso-C17) → CDP-1,2-diisoheptadecanoylglycerol (15-methyl-hexadecanoyl, iso-C17) + Diphosphate in the cytosol. isoheptadecanoyl-phosphatidate cytidylyltransferase (EC 2.7.7.41), encoded by Brachyspira_aalborgi_PC5587_u__.RAST.CDS.2557. MetaNetX MNXR80501.
- CDP-1,2-diisoheptadecanoylglycerol (15-methyl-hexadecanoyl, iso-C17) + Glycerol 3-phosphate → CMP + H+ + Phosphatidylglycerophosphate (15-methyl-hexadecanoyl, iso-C17) in the cytosol. isoheptadecanoyl-CDPdiacylglycerolsn-glycerol-3-phosphate 3-phosphatidyltransferase (EC 2.7.8.5), encoded by Brachyspira_aalborgi_PC5587_u__.RAST.CDS.2463. MetaNetX MNXR28716.
- H2O + Phosphatidylglycerophosphate (15-methyl-hexadecanoyl, iso-C17) → Phosphatidylglycerol (15-methyl-hexadecanoyl, iso-C17) + phosphate in the cytosol. isoheptadecanoyl-Phosphatidylglycerophosphate phosphohydrolase (EC 3.1.3.27), no gene assigned. MetaNetX MNXR28722.
- CDP-1,2-diisoheptadecanoylglycerol (15-methyl-hexadecanoyl, iso-C17) + L-serine → CMP + H+ + Phosphatidylserine (15-methyl-hexadecanoyl, iso-C17) in the cytosol. isoheptadecanoyl-CDPdiacylglycerol-serine O-phosphatidyltransferase (EC 2.7.8.8), no gene assigned. MetaNetX MNXR28683.
- H+ + Phosphatidylserine (15-methyl-hexadecanoyl, iso-C17) → CO2 + Phosphatidylethanolamine (15-methyl-hexadecanoyl, iso-C17) in the cytosol. isoheptadecanoyl-phosphatidylserine decarboxylase (EC 4.1.1.65), no gene assigned. MetaNetX MNXR28689.
- Glycerol 3-phosphate + NAD+ ⇌ Dihydroxyacetone phosphate + H+ + NADH in the cytosol. Glycerol-3-Phosphate Dehydrogenase (NAD) (EC 1.1.1.94), encoded by Brachyspira_aalborgi_PC5587_u__.RAST.CDS.78. MetaNetX MNXR2438.
- Glycerol 3-phosphate + NADP+ → Dihydroxyacetone phosphate + H+ + NADPH in the cytosol. glycerol-3-phosphate dehydrogenase (NADP) (EC 1.1.1.94), encoded by Brachyspira_aalborgi_PC5587_u__.RAST.CDS.78. Rhea 11099; KEGG R00844; MetaNetX MNXR99877.
- CDP-1,2-dioctadecanoylglycerol + L-serine → CMP + H+ + phosphatidylserine (dioctadecanoyl, n-C18:0) in the cytosol. Phosphatidylserine syntase (n-C18:0) (EC 2.7.8.8), no gene assigned. MetaNetX MNXR69817.
- H+ + phosphatidylserine (dioctadecanoyl, n-C18:0) → CO2 + phosphatidylethanolamine (dioctadecanoyl, n-C18:0) in the cytosol. Phosphatidylserine decarboxylase (n-C18:0) (EC 4.1.1.65), no gene assigned. MetaNetX MNXR69806.
- Acetyl-CoA + H2O + 2,3,4,5-Tetrahydrodipicolinate ⇌ N Acetyl L 2 amino 6 oxopimelate + CoA in the cytosol. apolipoprotein N acyl transferase (EC 2.3.1.-), encoded by Brachyspira_aalborgi_PC5587_u__.RAST.CDS.600. MetaNetX MNXR7835.
- sn-Glycero-3-phosphocholine + H2O → Choline + Glycerol 3-phosphate + H+ in the cytosol. Glycerophosphodiester Phosphodiesterase (Glycerophosphocholine) (EC 3.1.4.2, 3.1.4.46), encoded by Brachyspira_aalborgi_PC5587_u__.RAST.CDS.1079. Rhea 16064; KEGG R01030; MetaNetX MNXR100410.
- 1-Acyl-sn-glycero-3-phosphoethanolamine (n-C12:0) + H2O → laurate + sn-Glycero-3-phosphoethanolamine + H+ in the cytosol. Lysophospholipase L1 (2-acylglycerophosphoethanolamine, n-C12:0) (EC 3.1.1.5), encoded by Brachyspira_aalborgi_PC5587_u__.RAST.CDS.1409. MetaNetX MNXR94194.
- sn-Glycero-3-phosphoethanolamine + H2O → Ethanolamine + Glycerol 3-phosphate + H+ in the cytosol. Glycerophosphodiester phosphodiesterase (Glycerophosphoethanolamine) (EC 3.1.4.46), encoded by Brachyspira_aalborgi_PC5587_u__.RAST.CDS.1079. MetaNetX MNXR2803.
- 1-Acyl-sn-glycero-3-phosphoethanolamine (n-C14:0) + H2O → sn-Glycero-3-phosphoethanolamine + H+ + tetradecanoate (n-C14:0) in the cytosol. Lysophospholipase L1 (2-acylglycerophosphoethanolamine, n-C14:0) (EC 3.1.1.5), encoded by Brachyspira_aalborgi_PC5587_u__.RAST.CDS.1409. MetaNetX MNXR3277.
- 1-Acyl-sn-glycero-3-phosphoethanolamine (n-C14:1) + H2O → sn-Glycero-3-phosphoethanolamine + H+ + tetradecenoate (n-C14:1) in the cytosol. Lysophospholipase L1 (2-acylglycerophosphoethanolamine, n-C14:1) (EC 3.1.1.5), encoded by Brachyspira_aalborgi_PC5587_u__.RAST.CDS.1409. MetaNetX MNXR94195.
- 1-Acyl-sn-glycero-3-phosphoethanolamine (n-C16:0) + H2O → sn-Glycero-3-phosphoethanolamine + H+ + Hexadecanoate (n-C16:0) in the cytosol. Lysophospholipase L1 (2-acylglycerophosphoethanolamine, n-C16:0) (EC 3.1.1.5), encoded by Brachyspira_aalborgi_PC5587_u__.RAST.CDS.1409. MetaNetX MNXR3279.
- 1-Acyl-sn-glycero-3-phosphoethanolamine (n-C16:1) + H2O → sn-Glycero-3-phosphoethanolamine + H+ + Hexadecenoate (n-C16:1) in the cytosol. Lysophospholipase L1 (2-acylglycerophosphoethanolamine, n-C16:1) (EC 3.1.1.5), encoded by Brachyspira_aalborgi_PC5587_u__.RAST.CDS.1409. MetaNetX MNXR94196.
- 1-Acyl-sn-glycero-3-phosphoethanolamine (n-C18:0) + H2O → sn-Glycero-3-phosphoethanolamine + H+ + octadecanoate (n-C18:0) in the cytosol. Lysophospholipase L1 (2-acylglycerophosphoethanolamine, n-C18:0) (EC 3.1.1.5), encoded by Brachyspira_aalborgi_PC5587_u__.RAST.CDS.1409. MetaNetX MNXR80382.
- 1-Acyl-sn-glycero-3-phosphoethanolamine (n-C18:1) + H2O → sn-Glycero-3-phosphoethanolamine + H+ + octadecenoate (n-C18:1) in the cytosol. Lysophospholipase L1 (2-acylglycerophosphoethanolamine, n-C18:1) (EC 3.1.1.5), encoded by Brachyspira_aalborgi_PC5587_u__.RAST.CDS.1409. MetaNetX MNXR80383.
- 1-Acyl-sn-glycero-3-phosphoglycerol (n-C12:0) + H2O → laurate + Glycerophosphoglycerol + H+ in the cytosol. Lysophospholipase L1 (2-acylglycerophosphoglycerol, n-C12:0) (EC 3.1.1.5), encoded by Brachyspira_aalborgi_PC5587_u__.RAST.CDS.1409. MetaNetX MNXR94197.
- Glycerophosphoglycerol + H2O → Glycerol 3-phosphate + Glycerol + H+ in the cytosol. Glycerophosphodiester phosphodiesterase (Glycerophosphoglycerol) (EC 3.1.4.46), encoded by Brachyspira_aalborgi_PC5587_u__.RAST.CDS.1079. MetaNetX MNXR69183.
- 1-Acyl-sn-glycero-3-phosphoglycerol (n-C14:0) + H2O → Glycerophosphoglycerol + H+ + tetradecanoate (n-C14:0) in the cytosol. Lysophospholipase L1 (2-acylglycerophosphoglycerol, n-C14:0) (EC 3.1.1.5), encoded by Brachyspira_aalborgi_PC5587_u__.RAST.CDS.1409. MetaNetX MNXR94198.
- 1-Acyl-sn-glycero-3-phosphoglycerol (n-C14:1) + H2O → Glycerophosphoglycerol + H+ + tetradecenoate (n-C14:1) in the cytosol. Lysophospholipase L1 (2-acylglycerophosphoglycerol, n-C14:1) (EC 3.1.1.5), encoded by Brachyspira_aalborgi_PC5587_u__.RAST.CDS.1409. MetaNetX MNXR94199.
- 1-Acyl-sn-glycero-3-phosphoglycerol (n-C16:0) + H2O → Glycerophosphoglycerol + H+ + Hexadecanoate (n-C16:0) in the cytosol. Lysophospholipase L1 (2-acylglycerophosphoglycerol, n-C16:0) (EC 3.1.1.5), encoded by Brachyspira_aalborgi_PC5587_u__.RAST.CDS.1409. MetaNetX MNXR94200.
- 1-Acyl-sn-glycero-3-phosphoglycerol (n-C16:1) + H2O → Glycerophosphoglycerol + H+ + Hexadecenoate (n-C16:1) in the cytosol. Lysophospholipase L1 (2-acylglycerophosphoglycerol, n-C16:1) (EC 3.1.1.5), encoded by Brachyspira_aalborgi_PC5587_u__.RAST.CDS.1409. MetaNetX MNXR94201.
- 1-Acyl-sn-glycero-3-phosphoglycerol (n-C18:0) + H2O → Glycerophosphoglycerol + H+ + octadecanoate (n-C18:0) in the cytosol. Lysophospholipase L1 (2-acylglycerophosphoglycerol, n-C18:0) (EC 3.1.1.5), encoded by Brachyspira_aalborgi_PC5587_u__.RAST.CDS.1409. MetaNetX MNXR94202.
- 1-Acyl-sn-glycero-3-phosphoglycerol (n-C18:1) + H2O → Glycerophosphoglycerol + H+ + octadecenoate (n-C18:1) in the cytosol. Lysophospholipase L1 (2-acylglycerophosphoglycerol, n-C18:1) (EC 3.1.1.5), encoded by Brachyspira_aalborgi_PC5587_u__.RAST.CDS.1409. MetaNetX MNXR69346.
- 2-dodecanoyl-sn-glycerol 3-phosphate + H2O → laurate + Glycerol 3-phosphate + 2 H+ in the cytosol. Lysophospholipase L2 (2-acylglycerophosphotidate, n-C12:0) (EC 3.1.1.5), encoded by Brachyspira_aalborgi_PC5587_u__.RAST.CDS.1409. MetaNetX MNXR69347.
- 2-tetradecanoyl-sn-glycerol 3-phosphate + H2O → Glycerol 3-phosphate + 2 H+ + tetradecanoate (n-C14:0) in the cytosol. Lysophospholipase L2 (2-acylglycerophosphotidate, n-C14:0) (EC 3.1.1.5), encoded by Brachyspira_aalborgi_PC5587_u__.RAST.CDS.1409. MetaNetX MNXR69348.
- 2-tetradec-7-enoyl-sn-glycerol 3-phosphate + H2O → Glycerol 3-phosphate + 2 H+ + tetradecenoate (n-C14:1) in the cytosol. Lysophospholipase L2 (2-acylglycerophosphotidate, n-C14:1) (EC 3.1.1.5), encoded by Brachyspira_aalborgi_PC5587_u__.RAST.CDS.1409. MetaNetX MNXR69349.
- 2-hexadecanoyl-sn-glycerol 3-phosphate + H2O → Glycerol 3-phosphate + 2 H+ + Hexadecanoate (n-C16:0) in the cytosol. Lysophospholipase L2 (2-acylglycerophosphotidate, n-C16:0) (EC 3.1.1.5), encoded by Brachyspira_aalborgi_PC5587_u__.RAST.CDS.1409. MetaNetX MNXR83224.
- 2-hexadec-9-enoyl-sn-glycerol 3-phosphate + H2O → Glycerol 3-phosphate + 2 H+ + Hexadecenoate (n-C16:1) in the cytosol. Lysophospholipase L2 (2-acylglycerophosphotidate, n-C16:1) (EC 3.1.1.5), encoded by Brachyspira_aalborgi_PC5587_u__.RAST.CDS.1409. MetaNetX MNXR80385.
- 2-octadecanoyl-sn-glycerol 3-phosphate + H2O → Glycerol 3-phosphate + 2 H+ + octadecanoate (n-C18:0) in the cytosol. Lysophospholipase L2 (2-acylglycerophosphotidate, n-C18:0) (EC 3.1.1.5), encoded by Brachyspira_aalborgi_PC5587_u__.RAST.CDS.1409. MetaNetX MNXR83225.
- 2-octadec-11-enoyl-sn-glycerol 3-phosphate + H2O → Glycerol 3-phosphate + 2 H+ + octadecenoate (n-C18:1) in the cytosol. Lysophospholipase L2 (2-acylglycerophosphotidate, n-C18:1) (EC 3.1.1.5), encoded by Brachyspira_aalborgi_PC5587_u__.RAST.CDS.1409. MetaNetX MNXR69352.
- 2-Acyl-sn-glycero-3-phosphoethanolamine (n-C12:0) + H2O → laurate + sn-Glycero-3-phosphoethanolamine + H+ in the cytosol. Lysophospholipase L2 (2-acylglycerophosphoethanolamine, n-C12:0) (EC 3.1.1.5), encoded by Brachyspira_aalborgi_PC5587_u__.RAST.CDS.1409. MetaNetX MNXR94217.
- 2-Acyl-sn-glycero-3-phosphoethanolamine (n-C14:0) + H2O → sn-Glycero-3-phosphoethanolamine + H+ + tetradecanoate (n-C14:0) in the cytosol. Lysophospholipase L2 (2-acylglycerophosphoethanolamine, n-C14:0) (EC 3.1.1.5), encoded by Brachyspira_aalborgi_PC5587_u__.RAST.CDS.1409. MetaNetX MNXR3312.
- 2-Acyl-sn-glycero-3-phosphoethanolamine (n-C14:1) + H2O → sn-Glycero-3-phosphoethanolamine + H+ + tetradecenoate (n-C14:1) in the cytosol. Lysophospholipase L2 (2-acylglycerophosphoethanolamine, n-C14:1) (EC 3.1.1.5), encoded by Brachyspira_aalborgi_PC5587_u__.RAST.CDS.1409. MetaNetX MNXR94218.
- 2-Acyl-sn-glycero-3-phosphoethanolamine (n-C16:0) + H2O → sn-Glycero-3-phosphoethanolamine + H+ + Hexadecanoate (n-C16:0) in the cytosol. Lysophospholipase L2 (2-acylglycerophosphoethanolamine, n-C16:0) (EC 3.1.1.5), encoded by Brachyspira_aalborgi_PC5587_u__.RAST.CDS.1409. MetaNetX MNXR69370.
- 2-Acyl-sn-glycero-3-phosphoethanolamine (n-C16:1) + H2O → sn-Glycero-3-phosphoethanolamine + H+ + Hexadecenoate (n-C16:1) in the cytosol. Lysophospholipase L2 (2-acylglycerophosphoethanolamine, n-C16:1) (EC 3.1.1.5), encoded by Brachyspira_aalborgi_PC5587_u__.RAST.CDS.1409. MetaNetX MNXR94219.
- 2-Acyl-sn-glycero-3-phosphoethanolamine (n-C18:0) + H2O → sn-Glycero-3-phosphoethanolamine + H+ + octadecanoate (n-C18:0) in the cytosol. Lysophospholipase L2 (2-acylglycerophosphoethanolamine, n-C18:0) (EC 3.1.1.5), encoded by Brachyspira_aalborgi_PC5587_u__.RAST.CDS.1409. MetaNetX MNXR69371.
- 2-Acyl-sn-glycero-3-phosphoethanolamine (n-C18:1) + H2O → sn-Glycero-3-phosphoethanolamine + H+ + octadecenoate (n-C18:1) in the cytosol. Lysophospholipase L2 (2-acylglycerophosphoethanolamine, n-C18:1) (EC 3.1.1.5), encoded by Brachyspira_aalborgi_PC5587_u__.RAST.CDS.1409. MetaNetX MNXR94220.
- 2-Acyl-sn-glycero-3-phosphoglycerol (n-C12:0) + H2O → laurate + Glycerophosphoglycerol + H+ in the cytosol. Lysophospholipase L2 (2-acylglycerophosphoglycerol, n-C12:0) (EC 3.1.1.5), encoded by Brachyspira_aalborgi_PC5587_u__.RAST.CDS.1409. MetaNetX MNXR94221.
- 2-Acyl-sn-glycero-3-phosphoglycerol (n-C14:0) + H2O → Glycerophosphoglycerol + H+ + tetradecanoate (n-C14:0) in the cytosol. Lysophospholipase L2 (2-acylglycerophosphoglycerol, n-C14:0) (EC 3.1.1.5), encoded by Brachyspira_aalborgi_PC5587_u__.RAST.CDS.1409. MetaNetX MNXR94222.
- 2-Acyl-sn-glycero-3-phosphoglycerol (n-C14:1) + H2O → Glycerophosphoglycerol + H+ + tetradecenoate (n-C14:1) in the cytosol. Lysophospholipase L2 (2-acylglycerophosphoglycerol, n-C14:1) (EC 3.1.1.5), encoded by Brachyspira_aalborgi_PC5587_u__.RAST.CDS.1409. MetaNetX MNXR94223.
- 2-Acyl-sn-glycero-3-phosphoglycerol (n-C16:0) + H2O → Glycerophosphoglycerol + H+ + Hexadecanoate (n-C16:0) in the cytosol. Lysophospholipase L2 (2-acylglycerophosphoglycerol, n-C16:0) (EC 3.1.1.5), encoded by Brachyspira_aalborgi_PC5587_u__.RAST.CDS.1409. MetaNetX MNXR94224.
- 2-Acyl-sn-glycero-3-phosphoglycerol (n-C16:1) + H2O → Glycerophosphoglycerol + H+ + Hexadecenoate (n-C16:1) in the cytosol. Lysophospholipase L2 (2-acylglycerophosphoglycerol, n-C16:1) (EC 3.1.1.5), encoded by Brachyspira_aalborgi_PC5587_u__.RAST.CDS.1409. MetaNetX MNXR94225.
- 2-Acyl-sn-glycero-3-phosphoglycerol (n-C18:0) + H2O → Glycerophosphoglycerol + H+ + octadecanoate (n-C18:0) in the cytosol. Lysophospholipase L2 (2-acylglycerophosphoglycerol, n-C18:0) (EC 3.1.1.5), encoded by Brachyspira_aalborgi_PC5587_u__.RAST.CDS.1409. MetaNetX MNXR94226.
- 2-Acyl-sn-glycero-3-phosphoglycerol (n-C18:1) + H2O → Glycerophosphoglycerol + H+ + octadecenoate (n-C18:1) in the cytosol. Lysophospholipase L2 (2-acylglycerophosphoglycerol, n-C18:1) (EC 3.1.1.5), encoded by Brachyspira_aalborgi_PC5587_u__.RAST.CDS.1409. MetaNetX MNXR94227.